Organism: Solanum lycopersicum
Source: MapMan bin assignment (MapMan store resource 539)

Genes assigned to this bin (1):
- LOC101260456 (E3 ubiquitin-protein ligase CCNB1IP1 homolog)

MapMan bin: Cell division > meiotic recombination > meiotic crossover > class I interference-sensitive crossover pathway > accessory E3 ubiquitin ligase (HEI10/ZIP3)
Identifier: 13.3.5.1.6
Parent bin: Cell division > meiotic recombination > meiotic crossover > class I interference-sensitive crossover pathway
